3-deoxy-D-manno-octulosonate biosynthesis in Nitratireductor pacificus pht-3B

Class: Carbohydrate biosynthesis. Proteins placed by automatic annotation (unreviewed entries).

Sub-pathway: 3-deoxy-D-manno-octulosonate from D-ribulose 5-phosphate
Step 2 of 3: 3-deoxy-8-phosphooctulonate synthase (EC 2.5.1.55). Genes: kdsA (NA2_13355, K2M863)
  D-arabinose 5-phosphate + phosphoenolpyruvate + H2O = 3-deoxy-alpha-D-manno-2-octulosonate-8-phosphate + phosphate [RHEA:14053]
